FMN biosynthesis in Lentzea aerocolonigenes

Class: Cofactor biosynthesis. Proteins placed by automatic annotation (unreviewed entries).

Sub-pathway: FMN from riboflavin (ATP route)
Step 1 of 1: riboflavin kinase (EC 2.7.1.26); FAD synthase (EC 2.7.7.2). Genes: UK23_47515 (A0A0F0GEX8)
  riboflavin + ATP = FMN + ADP + H(+) [RHEA:14357]
  FMN + ATP + H(+) = FAD + diphosphate [RHEA:17237]
